Organism: Nocardioides euryhalodurans. Proteins placed by automatic annotation (unreviewed entries).

Other members. Genes: EXE57_00645 (A0A4P7GGU8)

Pathway: L-ascorbate biosynthesis (cofactor biosynthesis) in Nocardioides euryhalodurans.
